IMP biosynthesis via salvage pathway in Calidris pygmaea

Class: Purine metabolism. Proteins placed by automatic annotation (unreviewed entries).

Sub-pathway: IMP from AMP
Step 1 of 1: AMP deaminase (EC 3.5.4.6). Genes: ENSCPGG00000004145.1 (A0A8C3JAW6), ENSCPGG00000008331.1 (A0A8C3JQQ6), ENSCPGG00000005731.1 (A0A8C3PK99)
  AMP + H2O + H(+) = IMP + NH4(+) [RHEA:14777]

Sub-pathway: IMP from hypoxanthine
Step 1 of 1: hypoxanthine phosphoribosyltransferase (EC 2.4.2.8). Genes: ENSCPGG00000017697.1 (A0A8C3KKY7)
  IMP + diphosphate = hypoxanthine + 5-phospho-alpha-D-ribose 1-diphosphate [RHEA:17973]
Step 1 of 1: hypoxanthine phosphoribosyltransferase (EC 2.4.2.8). Genes: ENSCPGG00000009730.1 (A0A8C3K0I3)
  IMP + diphosphate = hypoxanthine + 5-phospho-alpha-D-ribose 1-diphosphate [RHEA:17973]
  GMP + diphosphate = guanine + 5-phospho-alpha-D-ribose 1-diphosphate [RHEA:25424]
Step 1 of 1: hypoxanthine phosphoribosyltransferase (EC 2.4.2.8). Genes: ENSCPGG00000014931.1 (A0A8C3KBX4)
  GMP + diphosphate = guanine + 5-phospho-alpha-D-ribose 1-diphosphate [RHEA:25424]
  IMP + diphosphate = hypoxanthine + 5-phospho-alpha-D-ribose 1-diphosphate [RHEA:17973]
